Nitrotoluene degradation - Brucella melitensis bv. 1 16M
KEGG pathway bme00633
Organism: Brucella melitensis bv. 1 16M (Prokaryotes > Bacteria > Alphaproteobacteria > Brucella)
The steps and any description are KEGG's general ones. This genome's genes are matched to them by orthology.
Class: Metabolism > Xenobiotics biodegradation and metabolism

Reactions:
  Trinitrotoluene => 4-Hydroxylamino-2,6-dinitrotoluene. Trinitrotoluene + 2 NADPH + 2 H+ <=> 4-Hydroxylamino-2,6-dinitrotoluene + 2 NADP+ + H2O (R08014, EC 1.-.-.-). Catalysed by N-ethylmaleimide reductase: BMEII0394.
  Trinitrotoluene => 4-Hydroxylamino-2,6-dinitrotoluene. Trinitrotoluene + 2 NADH + 2 H+ <=> 4-Hydroxylamino-2,6-dinitrotoluene + 2 NAD+ + H2O (R08017, EC 1.-.-.-). Catalysed by N-ethylmaleimide reductase: BMEII0394.
  Trinitrotoluene => 2-Hydroxylamino-4,6-dinitrotoluene. Trinitrotoluene + 2 NADH + 2 H+ <=> 2-Hydroxylamino-4,6-dinitrotoluene + 2 NAD+ + H2O (R08042, EC 1.-.-.-). Catalysed by N-ethylmaleimide reductase: BMEII0394.
